One subsystem of EMBL GEMs Enterovibrio nigricans DSM 22720, a genome-scale metabolic model of Enterovibrio nigricans DSM 22720: 47 reactions and 39 genes.
The model file names no subsystems; reactions are grouped by the subsystem or pathway that their identifiers have in BiGG, VMH, KEGG or MetaCyc, so a group may be only a fragment of its pathway.

- Arsenate + 2 Reduced glutathione => Arsenite + Oxidized glutathione + H2O in the cytosol. Arsenate reductase (EC 1.20.4.1), encoded by WP_078752460.1.
- Calcium [cytosol] + Sodium [periplasm] <=> Sodium [cytosol] + Calcium [periplasm]. Calcium / sodium antiporter (1:1), encoded by WP_078750786.1.
- H+ [cytosol] + 2 Chloride [periplasm] => 2 Chloride [cytosol] + H+ [periplasm]. Chloride transport out via proton antiport (2:1) (periplasm), encoded by WP_078753169.1.
- H+ [periplasm] + 2-3-dihydroxybenzoylserine trimer-Fe-III [extracellular space] => H+ [cytosol] + 2-3-dihydroxybenzoylserine trimer-Fe-III [periplasm]. 23dhbsz3  Fe III import, no gene assigned.
- ATP [cytosol] + H2O [cytosol] + 2-3-dihydroxybenzoylserine trimer-Fe-III [periplasm] => ADP [cytosol] + H+ [cytosol] + Phosphate [cytosol] + 2-3-dihydroxybenzoylserine trimer-Fe-III [cytosol]. 23dhbsz3 Fe III transport via ABC system periplasm, no gene assigned.
- Reduced riboflavin + 2 2-3-dihydroxybenzoylserine trimer-Fe-III => 2 Fe2+ + 2 H+ + Riboflavin + 2 2-3-dihydroxybenzoylserine trimer in the cytosol. Fe3dhbzs3 Fe III reduction and offloading, no gene assigned.
- H2O + 2-3-dihydroxybenzoylserine trimer => 2,3-dihydroxybenzoylserine + 2-3-dihydroxybenzoylserine dimer in the cytosol. 23DHBS polymer hydrolase, no gene assigned.
- H2O + 2-3-dihydroxybenzoylserine dimer => 2 2,3-dihydroxybenzoylserine in the cytosol. 23DHBS polymer hydrolase, no gene assigned.
- Fe2+ [cytosol] + H+ [periplasm] => H+ [cytosol] + Fe2+ [periplasm]. Iron (Fe+2) transport out via proton antiport (periplasm), encoded by WP_078751534.1.
- ATP [cytosol] + H2O [cytosol] + Fe2+ [periplasm] => ADP [cytosol] + Fe2+ [cytosol] + H+ [cytosol] + Phosphate [cytosol]. Iron (II) transport via ABC system (periplasm), encoded by WP_078751644.1 or WP_078754795.1.
- Enterochelin + H2O => 2-3-dihydroxybenzoylserine trimer in the cytosol. Enterobactin hydrolase, encoded by WP_078754671.1.
- ATP [cytosol] + H2O [cytosol] + Fe3+ [periplasm] => ADP [cytosol] + Fe3+ [cytosol] + H+ [cytosol] + Phosphate [cytosol]. Iron (III) transport via ABC system (periplasm to cytoplasm) (EC 3.6.3.30), encoded by WP_078750844.1 and WP_078750845.1 and WP_078750846.1.
- ATP [cytosol] + H2O [cytosol] + Ferrichrome [periplasm] => ADP [cytosol] + Ferrichrome [cytosol] + H+ [cytosol] + Phosphate [cytosol]. Ferrichrome transport via ABC system (periplasm) (EC 3.6.3.34), no gene assigned.
- 2 Ferrichrome + Reduced riboflavin => 2 Fe2+ + 2 Ferrichrome minus Fe(III) + 2 H+ + Riboflavin in the cytosol. Ferrichrome reductase, no gene assigned.
- Ferrichrome minus Fe(III) [cytosol] + H+ [periplasm] => H+ [cytosol] + Ferrichrome minus Fe(III) [periplasm]. Ferrichrome (minus Fe) secretion (to periplasm), no gene assigned.
- Ferrichrome minus Fe(III) [periplasm] + H+ [periplasm] => H+ [cytosol] + Ferrichrome minus Fe(III) [extracellular space]. Ferrichrome (minus Fe) secretion (to extracellular), no gene assigned.
- Enterochelin [periplasm] + H+ [periplasm] => H+ [cytosol] + Enterochelin [extracellular space]. Enterochelin transport (secretion periplasm), encoded by WP_078752522.1.
- ATP [cytosol] + H2O [cytosol] + Hg2+ [cytosol] => ADP [cytosol] + H+ [cytosol] + Phosphate [cytosol] + Hg2+ [periplasm]. Mercury (Hg+2) ABC transporter (periplasm), encoded by WP_078754026.1.
- Hg2+ [cytosol] + H+ [periplasm] => H+ [cytosol] + Hg2+ [periplasm]. Mercury (Hg+2) transport out via proton antiport (periplasm), encoded by WP_078751534.1.
- Magnesium [periplasm] => Magnesium [cytosol]. Magnesium (+2) transport in via diffusion, encoded by WP_078752301.1.
- Mn2+ [cytosol] + H+ [periplasm] => H+ [cytosol] + Mn2+ [periplasm]. Manganese (Mn+2) transport out via proton antiport (periplasm), encoded by WP_078751534.1.
- ATP [cytosol] + H2O [cytosol] + Molybdate [periplasm] => ADP [cytosol] + H+ [cytosol] + Molybdate [cytosol] + Phosphate [cytosol]. Molybdate transport via ABC system (periplasm) (EC 3.6.3.29), encoded by WP_078754270.1 and WP_078754271.1 and WP_078754272.1.
- 2 Sodium [cytosol] + 3 H+ [periplasm] => 3 H+ [cytosol] + 2 Sodium [periplasm]. Sodium proton antiporter (H:NA is 1.5) (periplasm), encoded by WP_078751860.1.
- Sodium [cytosol] + 2 H+ [periplasm] => 2 H+ [cytosol] + Sodium [periplasm]. Sodium proton antiporter (H:NA is 2) (periplasm), encoded by WP_078750653.1.
- Sodium [cytosol] + H+ [periplasm] => H+ [cytosol] + Sodium [periplasm]. Sodium transport out via proton antiport (cytoplasm to periplasm), encoded by WP_078750731.1 or WP_078751558.1 or WP_078752936.1 or WP_078754571.1.
- Ammonium [periplasm] <=> Ammonium [cytosol]. Ammonia reversible transport (periplasm), spontaneous (no gene).
- Nitric oxide [periplasm] <=> Nitric oxide [cytosol]. NO transport (diffusion), spontaneous (no gene).
- O2 [periplasm] <=> O2 [cytosol]. O2 transport via diffusion (periplasm), spontaneous (no gene).
- ATP [cytosol] + H2O [cytosol] + Phosphate [periplasm] => ADP [cytosol] + H+ [cytosol] + 2 Phosphate [cytosol]. Phosphate transport via ABC system (uptake, periplasm) (EC 3.6.3.27), encoded by WP_078753199.1 and WP_078753203.1 and WP_078753204.1 and WP_078753205.1.
- ATP [cytosol] + H2O [cytosol] + Sulfate [periplasm] => ADP [cytosol] + H+ [cytosol] + Phosphate [cytosol] + Sulfate [cytosol]. Sulfate transport via ABC system (periplasm) (EC 3.6.3.25), encoded by WP_078754270.1 and WP_078754271.1 and WP_078754272.1.
- ATP [cytosol] + Cadmium [cytosol] + H2O [cytosol] => ADP [cytosol] + H+ [cytosol] + Phosphate [cytosol] + Cadmium [periplasm]. Cadmium (Cd+2) ABC transporter (periplasm) (EC 3.6.3.46), encoded by WP_078754026.1.
- Cadmium [periplasm] => Cadmium [cytosol]. Cadmium (+2) transport in via permease (no H+), no gene assigned.
- Cadmium [cytosol] + H+ [periplasm] => H+ [cytosol] + Cadmium [periplasm]. Cadmium (Cd+2) transport out via proton antiport (periplasm), encoded by WP_078751534.1.
- ATP [cytosol] + Co2+ [cytosol] + H2O [cytosol] => ADP [cytosol] + H+ [cytosol] + Phosphate [cytosol] + Co2+ [periplasm]. Cobalt (Co+2) ABC transporter (periplasm), encoded by WP_078754026.1.
- Co2+ [periplasm] => Co2+ [cytosol]. Cobalt transport in via permease (no H+), encoded by WP_078752301.1.
- Co2+ [cytosol] + H+ [periplasm] => H+ [cytosol] + Co2+ [periplasm]. Cobalt (Co+2) transport out via proton antiport (periplasm), encoded by WP_078751534.1.
- ATP [cytosol] + Cu2+ [cytosol] + H2O [cytosol] => ADP [cytosol] + H+ [cytosol] + Phosphate [cytosol] + Cu2+ [periplasm]. Copper (Cu+2) ABC transporter (periplasm) (EC 3.6.3.4), encoded by WP_078754026.1.
- Cu2+ [periplasm] => Cu2+ [cytosol]. Copper transport in via permease (no H+), no gene assigned.
- H+ [periplasm] + Potassium [periplasm] => H+ [cytosol] + Potassium [cytosol]. Potassium transport in via proton symport (periplasm), encoded by WP_078752044.1 or WP_078754084.1 or (WP_078751259.1 and WP_078754084.1) or (WP_078753941.1 and WP_078754084.1) or (WP_078751259.1 and WP_078753941.1 and WP_078754084.1).
- Potassium [cytosol] + H+ [periplasm] => H+ [cytosol] + Potassium [periplasm]. Potassium transport out via proton antiport (periplasm), encoded by WP_078751467.1 or WP_078751558.1 or WP_078752936.1 or WP_078753364.1 or WP_078754323.1 or WP_078754571.1.
- ATP [cytosol] + H2O [cytosol] + Nickel [cytosol] => ADP [cytosol] + H+ [cytosol] + Phosphate [cytosol] + Nickel [periplasm]. Nickle (Ni+2) ABC transporter (periplasm) (EC 3.6.3.24), encoded by WP_078754026.1.
- Nickel [periplasm] => Nickel [cytosol]. Nickel (+2) transport in via permease (no H+), encoded by WP_078752301.1.
- Nickel [cytosol] + H+ [periplasm] => H+ [cytosol] + Nickel [periplasm]. Nickle (Ni+2) transport out via proton antiport (periplasm), encoded by WP_078751534.1.
- ATP [cytosol] + H2O [cytosol] + Nickel [periplasm] => ADP [cytosol] + H+ [cytosol] + Nickel [cytosol] + Phosphate [cytosol]. Nickel transport via ABC system (uptake, periplasm) (EC 3.6.3.24), encoded by WP_078753130.1 and WP_078753131.1 and WP_078753133.1.
- ATP [cytosol] + H2O [cytosol] + Zinc [cytosol] => ADP [cytosol] + H+ [cytosol] + Phosphate [cytosol] + Zinc [periplasm]. Zinc (Zn+2) ABC transporter, efflux (periplasm) (EC 3.6.3.5), encoded by WP_078754026.1.
- ATP [cytosol] + H2O [cytosol] + Zinc [periplasm] => ADP [cytosol] + H+ [cytosol] + Phosphate [cytosol] + Zinc [cytosol]. Zinc (Zn+2) transport via ABC system (periplasm) (EC 3.6.3.5), encoded by WP_078753338.1 and WP_078753339.1 and WP_078753340.1.
- Zinc [cytosol] + H+ [periplasm] => H+ [cytosol] + Zinc [periplasm]. Zinc (Zn+2) transport out via proton antiport (periplasm), encoded by WP_078751534.1.

Genes: WP_078752460.1, WP_078750786.1, WP_078754026.1, WP_078751534.1, WP_078753169.1, WP_078752301.1, WP_078754671.1, WP_078751644.1, WP_078754795.1, WP_078750844.1, WP_078750845.1, WP_078750846.1, WP_078752522.1, WP_078752044.1, WP_078754084.1, WP_078751259.1, WP_078753941.1, WP_078751467.1, WP_078751558.1, WP_078752936.1, WP_078753364.1, WP_078754323.1, WP_078754571.1, WP_078754270.1, WP_078754271.1, WP_078754272.1, WP_078751860.1, WP_078750653.1, WP_078750731.1, WP_078753130.1, WP_078753131.1, WP_078753133.1, WP_078753199.1, WP_078753203.1, WP_078753204.1, WP_078753205.1, WP_078753338.1, WP_078753339.1, WP_078753340.1

Subsystem: Inorganic Ion Transport and Metabolism